EMBL GEMs Fimbriiglobus ruber SP5: Amino acids and related molecules
Organism: Fimbriiglobus ruber SP5
9 reactions and 6 genes.
The model file names no subsystems; reactions are grouped by the subsystem or pathway that their identifiers have in BiGG, VMH, KEGG or MetaCyc, so a group may be only a fragment of its pathway.

- Acetyl-CoA + H2O + 2,3,4,5-Tetrahydrodipicolinate -> CoA + N Acetyl L 2 amino 6 oxopimelate in the cytosol. Tetrahydrodipicolinate acetyltransferase (EC 2.3.1.-, 2.3.1.89), encoded by WP_088253883.1.
- L-Glutamate + N Acetyl L 2 amino 6 oxopimelate -> 2-Oxoglutarate + N6 Acetyl LL 2 6 diaminopimelate in the cytosol. Acetyl L L diaminopimelate aminotransferase, encoded by WP_088259225.1.
- H2O + N6 Acetyl LL 2 6 diaminopimelate <-> LL-2,6-Diaminoheptanedioate + Acetate in the cytosol. N6 acetyl LL 2 6 diaminoheptanedioate amidohydrolase, no gene assigned.
- Reduced glutathione + H2O <-> Cys-Gly + L-Glutamate in the extracellular space. Gamma glutamyltransferase (EC 3.4.19, 3.4.19.13), encoded by WP_088256123.1.
- D-erythro-1-(Imidazol-4-yl)glycerol 3-phosphate + H+ -> H2O + 3-(Imidazol-4-yl)-2-oxopropyl phosphate in the cytosol. Imidazoleglycerol phosphate dehydratase (EC 4.2.1.19), encoded by WP_088252263.1.
- Carbamoyl phosphate + L Ornithine <-> L-Citrulline + H+ + Phosphate in the cytosol. Ornithine carbamoyltransferase (EC 2.1.3.3), encoded by WP_088259600.1.
- H2O + S-Ribosyl-L-homocysteine -> L-Homocysteine + D-Ribose in the cytosol. 5 deoxyribos 5 ylhomocysteinase (EC 4.4.1.21), no gene assigned.
- Reduced thioredoxin + L Methionine S oxide -> H2O + L-Methionine + Oxidized thioredoxin in the cytosol. L methionine S oxide reductase  trdrd (EC 1.8.4.13, 1.8.4.14), encoded by WP_088252471.1.
- Hydrogen peroxide + L-Methionine -> H2O + L Methionine S oxide in the cytosol. L methionine S oxide reductase  H2O2, encoded by WP_088252471.1.

Genes: WP_088253883.1, WP_088259225.1, WP_088256123.1, WP_088252263.1, WP_088252471.1, WP_088259600.1